Protein homeostasis > ubiquitin-proteasome system > ubiquitin-fold protein conjugation > ubiquitin conjugation (ubiquitylation) > ubiquitin-ligase E3 activities > RING-domain E3 ligase activities > RING-H2-class ligase activities
Panicum hallii, MapMan bin assignment (PLAZA 5.0)

Identifier: 19.2.2.1.4.3.3
Parent bin: Protein homeostasis > ubiquitin-proteasome system > ubiquitin-fold protein conjugation > ubiquitin conjugation (ubiquitylation) > ubiquitin-ligase E3 activities > RING-domain E3 ligase activities
Child terms with annotated genes: Protein homeostasis > ubiquitin-proteasome system > ubiquitin-fold protein conjugation > ubiquitin conjugation (ubiquitylation) > ubiquitin-ligase E3 activities > RING-domain E3 ligase activities > RING-H2-class ligase activities > ATL-subclass ligase (87); Protein homeostasis > ubiquitin-proteasome system > ubiquitin-fold protein conjugation > ubiquitin conjugation (ubiquitylation) > ubiquitin-ligase E3 activities > RING-domain E3 ligase activities > RING-H2-class ligase activities > BTL-subclass ligase (13); Protein homeostasis > ubiquitin-proteasome system > ubiquitin-fold protein conjugation > ubiquitin conjugation (ubiquitylation) > ubiquitin-ligase E3 activities > RING-domain E3 ligase activities > RING-H2-class ligase activities > CTL-subclass ligase (18); Protein homeostasis > ubiquitin-proteasome system > ubiquitin-fold protein conjugation > ubiquitin conjugation (ubiquitylation) > ubiquitin-ligase E3 activities > RING-domain E3 ligase activities > RING-H2-class ligase activities > ubiquitin protein ligase (BRIZ) (2); Protein homeostasis > ubiquitin-proteasome system > ubiquitin-fold protein conjugation > ubiquitin conjugation (ubiquitylation) > ubiquitin-ligase E3 activities > RING-domain E3 ligase activities > RING-H2-class ligase activities > ubiquitin protein ligase (RIN) (1); Protein homeostasis > ubiquitin-proteasome system > ubiquitin-fold protein conjugation > ubiquitin conjugation (ubiquitylation) > ubiquitin-ligase E3 activities > RING-domain E3 ligase activities > RING-H2-class ligase activities > ubiquitin protein ligase (RFI2) (3); Protein homeostasis > ubiquitin-proteasome system > ubiquitin-fold protein conjugation > ubiquitin conjugation (ubiquitylation) > ubiquitin-ligase E3 activities > RING-domain E3 ligase activities > RING-H2-class ligase activities > ubiquitin protein ligase (RIE1) (7); Protein homeostasis > ubiquitin-proteasome system > ubiquitin-fold protein conjugation > ubiquitin conjugation (ubiquitylation) > ubiquitin-ligase E3 activities > RING-domain E3 ligase activities > RING-H2-class ligase activities > ubiquitin protein ligase (BRH) (2)

Protein homeostasis > ubiquitin-proteasome system > ubiquitin-fold protein conjugation > ubiquitin conjugation (ubiquitylation) > ubiquitin-ligase E3 activities > RING-domain E3 ligase activities > RING-H2-class ligase activities > ATL-subclass ligase (87):
- Pahal.1G106700
- Pahal.1G382500
- Pahal.1G276800
- Pahal.1G427500
- Pahal.1G354900
- Pahal.4G005000
- Pahal.9G398000
- Pahal.1G106300
- Pahal.7G171200
- Pahal.5G519300
- Pahal.1G405200
- Pahal.6G239700
- Pahal.2G350700
- Pahal.3G027100
- Pahal.4G298900
- Pahal.7G259000
- Pahal.7G322300
- Pahal.5G519600
- Pahal.3G313900
- Pahal.2G296900
- Pahal.4G296100
- Pahal.3G151000
- Pahal.2G250001
- Pahal.9G374500
- Pahal.4G124400
- Pahal.1G351500
- Pahal.1G268700
- Pahal.4G266200
- Pahal.1G276900
- Pahal.4G122000
- Pahal.9G442300
- Pahal.2G371300
- Pahal.1G277000
- Pahal.1G381800
- Pahal.3G007800
- Pahal.1G450900
- Pahal.1G119900
- Pahal.5G519500
- Pahal.3G483401
- Pahal.4G029400
- Pahal.4G121300
- Pahal.3G314000
- Pahal.1G461300
- Pahal.8G230800
- Pahal.3G502000
- Pahal.1G107201
- Pahal.2G031100
- Pahal.9G473300
- Pahal.4G121600
- Pahal.9G575400
- Pahal.1G107300
- Pahal.8G264900
- Pahal.3G080500
- Pahal.7G171000
- Pahal.1G346100
- Pahal.9G059300
- Pahal.1G270966
- Pahal.2G296700
- Pahal.4G011800
- Pahal.4G124201
- Pahal.3G501600
- Pahal.4G123200
- Pahal.7G267500
- Pahal.5G168100
- Pahal.1G260300
- Pahal.1G270900
- Pahal.3G131800
- Pahal.3G205900
- Pahal.3G413300
- Pahal.1G106800
- Pahal.9G401000
- Pahal.1G105600
- Pahal.4G313200
- Pahal.5G154401
- Pahal.7G272000
- Pahal.4G121000
- Pahal.6G296900
- Pahal.1G252300
- Pahal.6G307000
- Pahal.7G163200
- Pahal.4G122800
- Pahal.4G121900
- Pahal.9G473200
- Pahal.9G603000
- Pahal.6G220800
- Pahal.7G145700
- Pahal.4G267500

Protein homeostasis > ubiquitin-proteasome system > ubiquitin-fold protein conjugation > ubiquitin conjugation (ubiquitylation) > ubiquitin-ligase E3 activities > RING-domain E3 ligase activities > RING-H2-class ligase activities > BTL-subclass ligase (13):
- Pahal.6G280800
- Pahal.3G089900
- Pahal.3G235500
- Pahal.8G011100
- Pahal.3G010266
- Pahal.5G122600
- Pahal.5G411600
- Pahal.9G481900
- Pahal.9G037500
- Pahal.9G465000
- Pahal.9G516100
- Pahal.4G359900
- Pahal.9G212600

Protein homeostasis > ubiquitin-proteasome system > ubiquitin-fold protein conjugation > ubiquitin conjugation (ubiquitylation) > ubiquitin-ligase E3 activities > RING-domain E3 ligase activities > RING-H2-class ligase activities > CTL-subclass ligase (18):
Pahal.7G315100, Pahal.9G586100, Pahal.5G196800, Pahal.4G345800, Pahal.3G191700, Pahal.2G345600, Pahal.1G036300, Pahal.5G482600, Pahal.2G338000, Pahal.5G214000, Pahal.3G131500, Pahal.4G030000, Pahal.6G084700, Pahal.6G295300, Pahal.7G039000, Pahal.3G180300, Pahal.7G258700, Pahal.7G280200

Protein homeostasis > ubiquitin-proteasome system > ubiquitin-fold protein conjugation > ubiquitin conjugation (ubiquitylation) > ubiquitin-ligase E3 activities > RING-domain E3 ligase activities > RING-H2-class ligase activities > ubiquitin protein ligase (BRIZ) (2):
Pahal.1G063700, Pahal.7G314800

Protein homeostasis > ubiquitin-proteasome system > ubiquitin-fold protein conjugation > ubiquitin conjugation (ubiquitylation) > ubiquitin-ligase E3 activities > RING-domain E3 ligase activities > RING-H2-class ligase activities > ubiquitin protein ligase (RIN) (1):
- Pahal.2G374100

Protein homeostasis > ubiquitin-proteasome system > ubiquitin-fold protein conjugation > ubiquitin conjugation (ubiquitylation) > ubiquitin-ligase E3 activities > RING-domain E3 ligase activities > RING-H2-class ligase activities > ubiquitin protein ligase (RFI2) (3):
Pahal.3G123500, Pahal.6G286500, Pahal.5G353000

Protein homeostasis > ubiquitin-proteasome system > ubiquitin-fold protein conjugation > ubiquitin conjugation (ubiquitylation) > ubiquitin-ligase E3 activities > RING-domain E3 ligase activities > RING-H2-class ligase activities > ubiquitin protein ligase (RIE1) (7):
- Pahal.1G388200
- Pahal.1G426000
- Pahal.2G120800
- Pahal.2G228400
- Pahal.3G138500
- Pahal.5G496400
- Pahal.7G257600

Protein homeostasis > ubiquitin-proteasome system > ubiquitin-fold protein conjugation > ubiquitin conjugation (ubiquitylation) > ubiquitin-ligase E3 activities > RING-domain E3 ligase activities > RING-H2-class ligase activities > ubiquitin protein ligase (BRH) (2):
- Pahal.1G348300
- Pahal.7G263966
